Polypeptide chain elongation in Amycolatopsis thailandensis

Class: Protein biosynthesis. Proteins placed by automatic annotation (unreviewed entries).

Other members. Genes: efp (CFP71_12065, A0A229SD32)
